Organism: Tarenaya hassleriana
Source: MapMan bin assignment (PLAZA 5.0)

Subunit 1 (1):
THA.LOC104809424

Subunit 2 (1):
THA.LOC104812243

MapMan bin: RNA biosynthesis > DNA-dependent RNA polymerase (Pol) complexes > Pol IV catalytic components
Identifier: 15.1.4
Parent bin: RNA biosynthesis > DNA-dependent RNA polymerase (Pol) complexes
Child terms with annotated genes: RNA biosynthesis > DNA-dependent RNA polymerase (Pol) complexes > Pol IV catalytic components > subunit 1 (1); RNA biosynthesis > DNA-dependent RNA polymerase (Pol) complexes > Pol IV catalytic components > subunit 2 (1)
